MapMan bin: Cell wall organisation > hemicellulose > arabinogalactan > biosynthesis > beta-1,3-arabinofuranosyltransferase (RAY)
Species: Cucumis sativus L.
Database: MapMan bin assignment (PLAZA 5.0)
Identifier: 21.2.5.1.4
Parent bin: Cell wall organisation > hemicellulose > arabinogalactan > biosynthesis

Genes assigned to this bin (1):
- CsaV3_5G031120
